Organism: Ceratophyllum demersum
Source: MapMan bin assignment (PLAZA 5.0)

C-24 methyltransferase (5):
CDE02G2140, CDE05G0501, CDE05G3154, CDE05G3465, CDE09G0988

Obtusifoliol 14-alpha demethylase (2):
CDE02G0640, CDE05G1673

Delta14 reductase (1):
CDE02G3234

Delta8-delta7 isomerase (1):
CDE04G3258

C-5 desaturase (3):
CDE02G4085 CDE08G1617 CDE02G0324

Delta7 reductase (2):
CDE06G0171 CDE02G1888

Delta24 reductase (2):
CDE05G2073 CDE05G2099

Cyclopropylsterol isomerase (2):
CDE02G3999, CDE09G1331

C-22 desaturase (2):
CDE09G0977, CDE02G1201

MapMan bin: Lipid metabolism > phytosterol biosynthesis > plant sterol pathway
Identifier: 5.5.1
Parent bin: Lipid metabolism > phytosterol biosynthesis
Child terms with annotated genes: Lipid metabolism > phytosterol biosynthesis > plant sterol pathway > sterol C-24 methyltransferase (5); Lipid metabolism > phytosterol biosynthesis > plant sterol pathway > obtusifoliol 14-alpha demethylase (2); Lipid metabolism > phytosterol biosynthesis > plant sterol pathway > sterol delta14 reductase (1); Lipid metabolism > phytosterol biosynthesis > plant sterol pathway > sterol delta8-delta7 isomerase (1); Lipid metabolism > phytosterol biosynthesis > plant sterol pathway > delta7-sterol C-5 desaturase (3); Lipid metabolism > phytosterol biosynthesis > plant sterol pathway > sterol delta7 reductase (2); Lipid metabolism > phytosterol biosynthesis > plant sterol pathway > sterol delta24 reductase (2); Lipid metabolism > phytosterol biosynthesis > plant sterol pathway > cyclopropylsterol isomerase (CPI) (2); Lipid metabolism > phytosterol biosynthesis > plant sterol pathway > sterol C-22 desaturase (2)
